One subsystem of EMBL GEMs Cribrihabitans marinus DSM 29340, a genome-scale metabolic model of Cribrihabitans marinus DSM 29340: 3 reactions and 6 genes.
The model file names no subsystems; reactions are grouped by the subsystem or pathway that their identifiers have in BiGG, VMH, KEGG or MetaCyc, so a group may be only a fragment of its pathway.

reaction | equation | compartment | EC | gene rule | PMID
Acyl-CoA dehydrogenase (butanoyl-CoA) | Crotonoyl-CoA + H+ + NADH → Butanoyl-CoA + NAD+ | cytosol | 1.3.99.2 | WP_092363520.1 or WP_092364000.1 | -
Acyl-CoA dehydrogenase (hexanoyl-CoA) | H+ + Trans-Hex-2-enoyl-CoA + NADH → Hexanoyl-CoA (n-C6:0CoA) + NAD+ | cytosol | 1.3.1.44 | WP_092364000.1 or WP_092369264.1 | -
Fatty acid  CoA ligase  tetradecanoate | ATP + CoA + Tetradecanoate (n-C14:0) → AMP + Diphosphate + Tetradecanoyl-CoA (n-C14:0CoA) | cytosol | - | WP_092366452.1 or WP_092368979.1 or WP_092370054.1 | -

Subsystem: Fatty Acid Degradation